Coenzyme A biosynthesis in Roseovarius litorisediminis

Class: Cofactor biosynthesis. Proteins placed by automatic annotation (unreviewed entries).

Sub-pathway: CoA from (R)-pantothenate
Step 1 of 5: pantothenate kinase (EC 2.7.1.33). Genes: coaX (PEL8287_01677, A0A1Y5SC14)
  (R)-pantothenate + ATP = (R)-4'-phosphopantothenate + ADP + H(+) [RHEA:16373]
Step 3 of 5: phosphopantothenoylcysteine decarboxylase (EC 4.1.1.36); phosphopantothenate--cysteine ligase (CTP) (EC 6.3.2.5). Genes: coaBC (PEL8287_01021, A0A1Y5RQN1)
  N-[(R)-4-phosphopantothenoyl]-L-cysteine + H(+) = (R)-4'-phosphopantetheine + CO2 [RHEA:16793]
  (R)-4'-phosphopantothenate + L-cysteine + CTP = N-[(R)-4-phosphopantothenoyl]-L-cysteine + CMP + diphosphate + H(+) [RHEA:19397]
Step 4 of 5: pantetheine-phosphate adenylyltransferase (EC 2.7.7.3). Genes: coaD (PEL8287_00109, A0A1Y5R5U0)
  (R)-4'-phosphopantetheine + ATP + H(+) = 3'-dephospho-CoA + diphosphate [RHEA:19801]
Step 5 of 5: dephospho-CoA kinase (EC 2.7.1.24). Genes: coaE (PEL8287_02191, A0A1Y5SLL0)
  3'-dephospho-CoA + ATP = ADP + CoA + H(+) [RHEA:18245]
